Organism: Volvox africanus. Proteins placed by automatic annotation (unreviewed entries).

Sub-pathway: lipid IV(A) from (3R)-3-hydroxytetradecanoyl-[acyl-carrier-protein] and UDP-N-acetyl-alpha-D-glucosamine
Step 2 of 6: UDP-3-O-acyl-N-acetylglucosamine deacetylase (EC 3.5.1.108). Genes: Vafri_4826 (A0A8J4AUS4)
  a UDP-3-O-[(3R)-3-hydroxyacyl]-N-acetyl-alpha-D-glucosamine + H2O = a UDP-3-O-[(3R)-3-hydroxyacyl]-alpha-D-glucosamine + acetate [RHEA:67816]

Pathway: lipid IV(A) biosynthesis (glycolipid biosynthesis) in Volvox africanus.
